EMBL GEMs Photobacterium aquae CGMCC 1 12159: Oxidative Phosphorylation
Organism: Photobacterium aquae CGMCC 1 12159
31 reactions and 44 genes.
The model file names no subsystems; reactions are grouped by the subsystem or pathway that their identifiers have in BiGG, VMH, KEGG or MetaCyc, so a group may be only a fragment of its pathway.

- 2 H+ [cytosol] + 0.5 O2 [cytosol] + Ubiquinol-8 [cytosol] → H2O [cytosol] + Ubiquinone-8 [cytosol] + 2 H+ [extracellular space]. Cytochrome oxidase bd (ubiquinol-8: 2 protons), encoded by WP_047877269.1 and WP_047877270.1.
- 2 H+ [cytosol] + 0.5 O2 [cytosol] + Ubiquinol-8 [cytosol] → H2O [cytosol] + Ubiquinone-8 [cytosol] + 2 H+ [periplasm]. Cytochrome oxidase bd (ubiquinol-8: 2 protons) (periplasm), encoded by WP_047877269.1 and WP_047877270.1.
- Glycerol 3-phosphate + Ubiquinone-8 → Dihydroxyacetone phosphate + Ubiquinol-8 in the cytosol. Glycerol-3-phosphate dehydrogenase (ubiquinone-8), encoded by WP_047877735.1 or (WP_047877028.1 and WP_047877029.1) or (WP_047877027.1 and WP_047877028.1 and WP_047877029.1).
- Ubiquinone-8 [cytosol] + D-Glucose [periplasm] + H2O [periplasm] → Ubiquinol-8 [cytosol] + D-Gluconate [periplasm] + H+ [periplasm]. Glucose dehydrogenase (ubiquinone-8 as acceptor) (periplasm), encoded by WP_084722291.1.
- L-Lactate + Ubiquinone-8 → Pyruvate + Ubiquinol-8 in the cytosol. L-Lactate dehydrogenase (ubiquinone) (EC 1.1.2.3), encoded by WP_047879474.1 and WP_047879475.1 and WP_047879476.1.
- H+ + NADH + Ubiquinone-8 → NAD+ + Ubiquinol-8 in the cytosol. NADH dehydrogenase (ubiquinone-8 ), encoded by WP_047879446.1.
- H+ + NADPH + Ubiquinone-8 → NADP+ + Ubiquinol-8 in the cytosol. NADPH Quinone Reductase (Ubiquinone-8), encoded by WP_047877087.1 or WP_047879735.1 or WP_047880822.1.
- NAD+ + NADPH → NADH + NADP+ in the cytosol. NAD transhydrogenase (EC 1.6.1.3), encoded by WP_047877592.1 or (WP_047880594.1 and WP_047880595.1).
- 5 H+ + 3 NADH + Nitrite → 2 H2O + 3 NAD+ + Ammonium in the cytosol. Nitrite Reductase (NADH) (EC 1.7.1.4), encoded by WP_047879566.1 and WP_047879567.1.
- FADH2 + Ubiquinone-8 → FAD + Ubiquinol-8 in the cytosol. Succinate dehyrdogenase, encoded by WP_047877334.1 and WP_047877335.1 and WP_047877336.1 and WP_047877337.1.
- Ubiquinol-8 [cytosol] + Tetrathionate [periplasm] → Ubiquinone-8 [cytosol] + 2 H+ [periplasm] + 2 Thiosulfate [periplasm]. Tetrathionate Dehydrogenase ubiquinone 8  periplasm, no gene assigned.
- NADH [cytosol] + NADP+ [cytosol] + 2 H+ [extracellular space] → 2 H+ [cytosol] + NAD+ [cytosol] + NADPH [cytosol]. NAD(P) transhydrogenase (EC 1.6.1.1), encoded by WP_047880594.1 and WP_047880595.1.
- NADH [cytosol] + NADP+ [cytosol] + 2 H+ [periplasm] → 2 H+ [cytosol] + NAD+ [cytosol] + NADPH [cytosol]. NAD(P) transhydrogenase (periplasm) (EC 1.6.1.1), encoded by WP_047880594.1 and WP_047880595.1.
- H+ + NADPH + Oxidized thioredoxin → NADP+ + Reduced thioredoxin in the cytosol. Thioredoxin reductase (NADPH) (EC 1.8.1.9), encoded by WP_047877169.1 or WP_047880809.1 or (WP_047877169.1 and WP_047877697.1) or (WP_047877169.1 and WP_047880809.1).
- 0.5 O2 + 2 Ferrocytochrome c C42H53FeN8O6S2 → H2O + 2 Ferricytochrome c in the cytosol. CYO1b, encoded by (WP_047877742.1 and WP_047877743.1 and WP_047877744.1 and WP_084722158.1) or (WP_047878134.1 and WP_047878135.1 and WP_047878136.1 and WP_047878137.1).
- 2 H+ [cytosol] + Ubiquinol-8 [cytosol] + 2 Ferricytochrome c [cytosol] → Ubiquinone-8 [cytosol] + 2 H+ [periplasm] + 2 Ferrocytochrome c C42H53FeN8O6S2 [cytosol]. CYO1 KT, encoded by WP_047878576.1 and WP_047878577.1 and WP_047878670.1.
- 2 H+ [cytosol] + Menaquinol 8 [cytosol] + 0.5 O2 [cytosol] → H2O [cytosol] + Menaquinone 8 [cytosol] + 2 H+ [periplasm]. Cytochrome oxidase bd (menaquinol-8: 2 protons) (periplasm), encoded by WP_047877269.1 and WP_047877270.1.
- Glycerol 3-phosphate + Menaquinone 8 → Dihydroxyacetone phosphate + Menaquinol 8 in the cytosol. Glycerol-3-phosphate dehydrogenase (menaquinone-8), encoded by (WP_047877028.1 and WP_047877029.1) or (WP_047877027.1 and WP_047877028.1 and WP_047877029.1).
- Menaquinol 8 [cytosol] + H+ [extracellular space] + Trimethylamine N-oxide [extracellular space] → Menaquinone 8 [cytosol] + H2O [extracellular space] + Trimethylamine [extracellular space]. Trimethylamine N-oxide reductase (menaquinol 8), encoded by WP_047877963.1 and WP_047877964.1.
- L-Lactate + Menaquinone 8 → Menaquinol 8 + Pyruvate in the cytosol. L-Lactate dehydrogenase (menaquinone) (EC 1.1.2.3), encoded by WP_047879474.1 and WP_047879475.1 and WP_047879476.1.
- Menaquinol 8 [cytosol] + H+ [periplasm] + Trimethylamine N-oxide [periplasm] → Menaquinone 8 [cytosol] + H2O [periplasm] + Trimethylamine [periplasm]. Trimethylamine N-oxide reductase (menaquinol 8) (periplasm), encoded by WP_047877963.1 and WP_047877964.1.
- H+ + Menaquinone 8 + NADH → Menaquinol 8 + NAD+ in the cytosol. NADH dehydrogenase (menaquinone-8 & 0 protons), encoded by WP_047878488.1 or WP_047879446.1.
- H+ + Menaquinone 8 + NADPH → Menaquinol 8 + NADP+ in the cytosol. NADPH Quinone Reductase (Menaquinone-8), encoded by WP_047878488.1 or WP_047879735.1 or WP_047880822.1.
- 2-Demethylmenaquinol 8 [cytosol] + Dimethyl sulfoxide [periplasm] → 2-Demethylmenaquinone 8 [cytosol] + Dimethyl sulfide [periplasm] + H2O [periplasm]. Dimethyl sulfoxide reductase (Demethylmenaquinol 8) (periplasm), no gene assigned.
- 2-Demethylmenaquinone 8 + Glycerol 3-phosphate → 2-Demethylmenaquinol 8 + Dihydroxyacetone phosphate in the cytosol. Glycerol-3-phosphate dehydrogenase (demethylmenaquinone-8) (EC 1.1.99.5), encoded by (WP_047877028.1 and WP_047877029.1) or (WP_047877027.1 and WP_047877028.1 and WP_047877029.1).
- 2-Demethylmenaquinol 8 [cytosol] + H+ [extracellular space] + Trimethylamine N-oxide [extracellular space] → 2-Demethylmenaquinone 8 [cytosol] + H2O [extracellular space] + Trimethylamine [extracellular space]. Trimethylamine N-oxide reductase (demethylmenaquinol 8), encoded by WP_047877963.1 and WP_047877964.1.
- 2-Demethylmenaquinone 8 + H+ + NADH → 2-Demethylmenaquinol 8 + NAD+ in the cytosol. NADH dehydrogenase (demethylmenaquinone-8 & 0 protons), encoded by WP_047879446.1.
- 2-Demethylmenaquinol 8 [cytosol] + H+ [periplasm] + Trimethylamine N-oxide [periplasm] → 2-Demethylmenaquinone 8 [cytosol] + H2O [periplasm] + Trimethylamine [periplasm]. Trimethylamine N-oxide reductase (demethylmenaquinol 8) (periplasm), encoded by WP_047877963.1 and WP_047877964.1.
- 2-Demethylmenaquinone 8 + H+ + NADPH → 2-Demethylmenaquinol 8 + NADP+ in the cytosol. NADPH Quinone Reductase (2-Demethylmenaquinone-8), encoded by WP_047879735.1 or WP_047880822.1.
- Fumarate + Ubiquinol-8 → Ubiquinone-8 + Succinate in the cytosol. Fumarate reductase, encoded by WP_047878365.1 and WP_047878366.1 and WP_047878367.1 and WP_047878368.1.
- Ubiquinone-8 + Succinate → Fumarate + Ubiquinol-8 in the cytosol. Succinate dehydrogenase (irreversible), encoded by WP_047877334.1 and WP_047877335.1 and WP_047877336.1 and WP_047877337.1.